L-arginine degradation via AST pathway in Photobacterium chitinilyticum

Class: Amino-acid degradation. Proteins placed by automatic annotation (unreviewed entries).

Sub-pathway: L-glutamate and succinate from L-arginine
Step 2 of 5: N-succinylarginine dihydrolase (EC 3.5.3.23). Genes: astB (EDI28_10405, A0A444JRM8)
  N(2)-succinyl-L-arginine + 2 H2O + 2 H(+) = N(2)-succinyl-L-ornithine + 2 NH4(+) + CO2 [RHEA:19533]
Step 4 of 5: succinylglutamate-semialdehyde dehydrogenase (EC 1.2.1.71). Genes: astD (EDI28_17600, A0A3S3QRM4)
  N-succinyl-L-glutamate 5-semialdehyde + NAD(+) + H2O = N-succinyl-L-glutamate + NADH + 2 H(+) [RHEA:10812]
Step 5 of 5: succinylglutamate desuccinylase (EC 3.5.1.96). Genes: astE (EDI28_03385, A0A444JVK1)
  N-succinyl-L-glutamate + H2O = L-glutamate + succinate [RHEA:15169]
